Fatty acid beta-oxidation in Paenimyroides ummariense

Class: Lipid metabolism. Proteins placed by automatic annotation (unreviewed entries).

Member: 3-hydroxyacyl-CoA dehydrogenase (EC 1.1.1.35). Genes: SAMN05421741_13514 (A0A1I5G3K3)
  a (3S)-3-hydroxyacyl-CoA + NAD(+) = a 3-oxoacyl-CoA + NADH + H(+) [RHEA:22432]
